Organism: Asparagus officinalis
Source: MapMan bin assignment (PLAZA 5.0)

Genes assigned to this bin (2):
- evm.TU.AsparagusV1_06.412.V1.1
- evm.TU.AsparagusV1_08.2690.V1.1

MapMan bin: Protein modification > targeting peptide maturation > endomembrane system > SPC endoplasmic signal peptidase complex > component SPCs2
Identifier: 18.11.1.1.3
Parent bin: Protein modification > targeting peptide maturation > endomembrane system > SPC endoplasmic signal peptidase complex
